Glycerol degradation via glycerol kinase pathway in Armillaria gallica

Class: Polyol metabolism. Proteins placed by automatic annotation (unreviewed entries).

Other members. Genes: ARMGADRAFT_1008137 (A0A2H3E0E2)
